Regulon: Araip.YX2BB targets
Species: Arachis ipaensis
Database: PlantRegMap
Method: promoter motif matches that lie in conserved elements or pass the FunTFBS conservation filter

Targets with a functional binding site (FunTFBS) (11):
Araip.F7X3N, Araip.H9INU, Araip.SQ2UA, Araip.Q6GZP, Araip.83Z1E, Araip.BP48S, Araip.82EU4, Araip.57TGT, Araip.B9HDL, Araip.N74EU, Araip.NVE3R

Targets with a motif in a conserved element (122):
Araip.0448C Araip.118R7 Araip.11G56 Araip.14358 Araip.19CBQ Araip.1XQ63 Araip.207MI Araip.213X4 Araip.29NE5 Araip.2W3WP Araip.2ZN3C Araip.333ZF Araip.3MR67 Araip.3UD39 Araip.4DV6H Araip.4F25B Araip.4FF03 Araip.4U0PF Araip.569K3 Araip.59RAM Araip.5FY4Z Araip.635LM Araip.6CP6H Araip.6GA5Z Araip.73NCQ
Araip.767RT Araip.7FJ61 Araip.83XK6 Araip.8CB5H Araip.8YV7L Araip.9050W Araip.95YZC Araip.9783R Araip.9BB1P Araip.9C8LR Araip.9WL53 Araip.A222C Araip.A2AE8 Araip.A411S Araip.A58ZT Araip.A5JAV Araip.AD1AP Araip.B5DCI Araip.BVG6R Araip.C4RFS Araip.C5W4X Araip.CAU9S Araip.CF810 Araip.CK6FF Araip.DN8BF
Araip.EW35C Araip.F5Z68 Araip.FCR1J Araip.FJ2SH Araip.G5SR2 Araip.G69HL Araip.GKC2Z Araip.GN10J Araip.GUE86 Araip.HF7Z2 Araip.I7LKY Araip.J80IJ Araip.JJ6RA Araip.JM797 Araip.K8MF5 Araip.K95FG Araip.KII0G Araip.KIK5J Araip.KN5GU Araip.KY0TY Araip.L0YAL Araip.L2XTS Araip.L55K6 Araip.L5A02 Araip.LLK88
Araip.MEL3K Araip.MI0MU Araip.MMA9E Araip.N0GNU Araip.NVL0S Araip.NYM6Q Araip.P6G60 Araip.P9KHI Araip.PI7SY Araip.PK4NU Araip.PQA29 Araip.PZ9H4 Araip.PZE0B Araip.Q25ER Araip.Q466F Araip.QN1HH Araip.QN360 Araip.QYM9W Araip.R006S Araip.RGE4T Araip.RLI4W Araip.RWR0H Araip.SD1KN Araip.SZ7Q5 Araip.T40FV
Araip.T66PS Araip.T6L8B Araip.TS0SQ Araip.U6C0X Araip.U9YQ5 Araip.UJZ0T Araip.UK6L4 Araip.V8UX9 Araip.V9CH7 Araip.VA8G3 Araip.WJS9Q Araip.WKM6P Araip.X0N9B Araip.X3S5Z Araip.XG1QH Araip.XPK3R Araip.XUD06 Araip.Y3ST0 Araip.Y5NRI Araip.YIX8M Araip.Z6JD4 Araip.ZPW0R
